A KEGG organism pathway
Organism: Prodigiosinella aquatilis (Prokaryotes > Bacteria > Enterobacteria > Prodigiosinella)
Genes are placed on KEGG's reference pathway by orthology. The organism may not use every step.

[Reaction sequence 1]
1) D-Glyceraldehyde 3-phosphate + Pyruvate <=> 1-Deoxy-D-xylulose 5-phosphate. Pyruvate + D-Glyceraldehyde 3-phosphate <=> 1-Deoxy-D-xylulose 5-phosphate + CO2 (R05636, EC 2.2.1.7). Catalysed by 1-deoxy-D-xylulose-5-phosphate synthase: dxs (PCO85_06415).
2) 1-Deoxy-D-xylulose 5-phosphate => 2-C-Methyl-D-erythritol 4-phosphate. 2-C-Methyl-D-erythritol 4-phosphate + NADP+ <=> 1-Deoxy-D-xylulose 5-phosphate + NADPH + H+ (R05688, EC 1.1.1.267). Catalysed by 1-deoxy-D-xylulose-5-phosphate reductoisomerase: ispC (PCO85_06020).
3) 2-C-Methyl-D-erythritol 4-phosphate => 4-(Cytidine 5'-diphospho)-2-C-methyl-D-erythritol. 2-C-Methyl-D-erythritol 4-phosphate + CTP <=> 4-(Cytidine 5'-diphospho)-2-C-methyl-D-erythritol + Diphosphate (R05633, EC 2.7.7.60). Catalysed by 2-C-methyl-D-erythritol 4-phosphate cytidylyltransferase: ispD (PCO85_18140).
4) 4-(Cytidine 5'-diphospho)-2-C-methyl-D-erythritol => 2-Phospho-4-(cytidine 5'-diphospho)-2-C-methyl-D-erythritol. 4-(Cytidine 5'-diphospho)-2-C-methyl-D-erythritol + ATP <=> 2-Phospho-4-(cytidine 5'-diphospho)-2-C-methyl-D-erythritol + ADP (R05634, EC 2.7.1.148). Catalysed by 4-diphosphocytidyl-2-C-methyl-D-erythritol kinase: ispE (PCO85_11270).
5) 2-Phospho-4-(cytidine 5'-diphospho)-2-C-methyl-D-erythritol => 2-C-Methyl-D-erythritol 2,4-cyclodiphosphate. 2-Phospho-4-(cytidine 5'-diphospho)-2-C-methyl-D-erythritol <=> 2-C-Methyl-D-erythritol 2,4-cyclodiphosphate + CMP (R05637, EC 4.6.1.12). Catalysed by 2-C-methyl-D-erythritol 2,4-cyclodiphosphate synthase: ispF (PCO85_18135).
6) 2-C-Methyl-D-erythritol 2,4-cyclodiphosphate => 1-Hydroxy-2-methyl-2-butenyl 4-diphosphate. 2-C-Methyl-D-erythritol 2,4-cyclodiphosphate + 2 Reduced ferredoxin <=> 1-Hydroxy-2-methyl-2-butenyl 4-diphosphate + H2O + 2 Oxidized ferredoxin (R08689, EC 1.17.7.1). Catalysed by (E)-4-hydroxy-3-methylbut-2-enyl-diphosphate synthase: ispG (PCO85_16465). Alternatively: 1-Hydroxy-2-methyl-2-butenyl 4-diphosphate + H2O + Oxidized flavodoxin <=> 2-C-Methyl-D-erythritol 2,4-cyclodiphosphate + Reduced flavodoxin (R10859, EC 1.17.7.3). Catalysed by (E)-4-hydroxy-3-methylbut-2-enyl-diphosphate synthase: ispG.
7) 1-Hydroxy-2-methyl-2-butenyl 4-diphosphate => Isopentenyl diphosphate. 1-Hydroxy-2-methyl-2-butenyl 4-diphosphate + 2 Reduced ferredoxin + 2 H+ <=> Isopentenyl diphosphate + 2 Oxidized ferredoxin + H2O (R05884, EC 1.17.7.4). Catalysed by 4-hydroxy-3-methylbut-2-en-1-yl diphosphate reductase: ispH (PCO85_19655).
8) Isopentenyl diphosphate <=> Dimethylallyl diphosphate (R01123, EC 5.3.3.2). Catalysed by isopentenyl-diphosphate Delta-isomerase: idi (PCO85_05070).

[Reaction sequence 2 (genes listed for only part of it)]
1) Dimethylallyl diphosphate + Isopentenyl diphosphate => Geranyl diphosphate. Dimethylallyl diphosphate + Isopentenyl diphosphate <=> Diphosphate + Geranyl diphosphate (R01658, EC 2.5.1.1). Catalysed by farnesyl diphosphate synthase: ispA (PCO85_06420).
2) Geranyl diphosphate + Isopentenyl diphosphate => trans,trans-Farnesyl diphosphate. Geranyl diphosphate + Isopentenyl diphosphate <=> Diphosphate + trans,trans-Farnesyl diphosphate (R02003, EC 2.5.1.10). Catalysed by farnesyl diphosphate synthase: ispA.
3) trans,trans-Farnesyl diphosphate + Isopentenyl diphosphate => Geranylgeranyl diphosphate. Reaction R02061. No gene is listed for this step.

[Further reactions]
- Acetyl-CoA <=> Acetoacetyl-CoA. 2 Acetyl-CoA <=> CoA + Acetoacetyl-CoA (R00238, EC 2.3.1.9). Catalysed by acetyl-CoA C-acetyltransferase: PCO85_06945.
- trans-Anhydromevalonate 5-phosphate => Isopentenyl phosphate. trans-Anhydromevalonate 5-phosphate <=> Isopentenyl phosphate + CO2 (R12895, EC 4.1.1.126). Catalysed by flavin prenyltransferase: PCO85_05055, PCO85_15120.
- 1-Hydroxy-2-methyl-2-butenyl 4-diphosphate => Dimethylallyl diphosphate. Dimethylallyl diphosphate + 2 Oxidized ferredoxin + H2O <=> 1-Hydroxy-2-methyl-2-butenyl 4-diphosphate + 2 Reduced ferredoxin + 2 H+ (R08210, EC 1.17.7.4). Catalysed by 4-hydroxy-3-methylbut-2-en-1-yl diphosphate reductase: ispH.
- trans,trans-Farnesyl diphosphate => di-trans,poly-cis-Undecaprenyl diphosphate. trans,trans-Farnesyl diphosphate + 8 Isopentenyl diphosphate <=> di-trans,poly-cis-Undecaprenyl diphosphate + 8 Diphosphate (R06447, EC 2.5.1.31). Catalysed by undecaprenyl diphosphate synthase: ispU (PCO85_06025).
- trans,trans-Farnesyl diphosphate => all-trans-Octaprenyl diphosphate. trans,trans-Farnesyl diphosphate + 5 Isopentenyl diphosphate <=> all-trans-Octaprenyl diphosphate + 5 Diphosphate (R09248, EC 2.5.1.90). Catalysed by octaprenyl-diphosphate synthase: ispB (PCO85_03300).

This pathway is Terpenoid backbone biosynthesis - Prodigiosinella aquatilis.
KEGG pathway prod00900
Class: Metabolism > Metabolism of terpenoids and polyketides

[Modules complete in this genome]
- C10-C20 isoprenoid biosynthesis, bacteria (M00364)
- C5 isoprenoid biosynthesis, non-mevalonate pathway (M00096)
